Thiamine diphosphate biosynthesis in Clostridium tepidiprofundi DSM 19306

Class: Cofactor biosynthesis. Proteins placed by automatic annotation (unreviewed entries).

Sub-pathway: 4-methyl-5-(2-phosphoethyl)-thiazole from 5-(2-hydroxyethyl)-4-methylthiazole
Step 1 of 1: hydroxyethylthiazole kinase (EC 2.7.1.50). Genes: thiM (CLTEP_25530, A0A151ASI8)
  5-(2-hydroxyethyl)-4-methylthiazole + ATP = 4-methyl-5-(2-phosphooxyethyl)-thiazole + ADP + H(+) [RHEA:24212]

Sub-pathway: thiamine phosphate from 4-amino-2-methyl-5-diphosphomethylpyrimidine and 4-methyl-5-(2-phosphoethyl)-thiazole
Step 1 of 1: thiamine phosphate synthase (EC 2.5.1.3). Genes: thiE (CLTEP_25540, A0A151ASQ6), tenI (CLTEP_07100, A0A151B5Y8)
  2-[(2R,5Z)-2-carboxy-4-methylthiazol-5(2H)-ylidene]ethyl phosphate + 4-amino-2-methyl-5-(diphosphooxymethyl)pyrimidine + 2 H(+) = thiamine phosphate + CO2 + diphosphate [RHEA:47844]
  4-methyl-5-(2-phosphooxyethyl)-thiazole + 4-amino-2-methyl-5-(diphosphooxymethyl)pyrimidine + H(+) = thiamine phosphate + diphosphate [RHEA:22328]
  2-(2-carboxy-4-methylthiazol-5-yl)ethyl phosphate + 4-amino-2-methyl-5-(diphosphooxymethyl)pyrimidine + 2 H(+) = thiamine phosphate + CO2 + diphosphate [RHEA:47848]

Not placed at a step:
Member: phosphomethylpyrimidine synthase (EC 4.1.99.17). Genes: thiC (CLTEP_07200, A0A151B5Z5)
  5-amino-1-(5-phospho-beta-D-ribosyl)imidazole + S-adenosyl-L-methionine = 4-amino-2-methyl-5-(phosphooxymethyl)pyrimidine + CO + 5'-deoxyadenosine + formate + L-methionine + 3 H(+) [RHEA:24840]
Member: thiazole synthase (EC 2.8.1.10). Genes: thiG (CLTEP_07120, A0A151B5V4)
  [ThiS sulfur-carrier protein]-C-terminal-Gly-aminoethanethioate + 2-iminoacetate + 1-deoxy-D-xylulose 5-phosphate = [ThiS sulfur-carrier protein]-C-terminal Gly-Gly + 2-[(2R,5Z)-2-carboxy-4-methylthiazol-5(2H)-ylidene]ethyl phosphate + 2 H2O + H(+) [RHEA:26297]
